MapMan bin: Cell cycle organisation > organelle division > mitochondrion and peroxisome division > dynamin-like protein (DRP3)
Species: Digitaria exilis
Database: MapMan bin assignment (PLAZA 5.0)
Identifier: 13.6.2.1
Parent bin: Cell cycle organisation > organelle division > mitochondrion and peroxisome division

Genes assigned to this bin (4):
Dexi5A01G0036950, Dexi5B01G0036830, Dexi7A01G0004110, Dexi7B01G0005080
